Organism: Pseudonocardia hierapolitana. Proteins placed by automatic annotation (unreviewed entries).

Sub-pathway: CDP-diacylglycerol from sn-glycerol 3-phosphate
Step 3 of 3: phosphatidate cytidylyltransferase (EC 2.7.7.41). Genes: FHX44_11462 (A0A561SI79)
  a 1,2-diacyl-sn-glycero-3-phosphate + CTP + H(+) = a CDP-1,2-diacyl-sn-glycerol + diphosphate [RHEA:16229]

Pathway: CDP-diacylglycerol biosynthesis (phospholipid metabolism) in Pseudonocardia hierapolitana.
